L-serine biosynthesis in Nonomuraea deserti

Class: Amino-acid biosynthesis. Proteins placed by automatic annotation (unreviewed entries).

Sub-pathway: L-serine from 3-phospho-D-glycerate
Step 2 of 3: phosphoserine transaminase (EC 2.6.1.52). Genes: serC (E1292_10040, A0A4R4VYF0)
  O-phospho-L-serine + 2-oxoglutarate = 3-phosphooxypyruvate + L-glutamate [RHEA:14329]
  4-(phosphooxy)-L-threonine + 2-oxoglutarate = (R)-3-hydroxy-2-oxo-4-phosphooxybutanoate + L-glutamate [RHEA:16573]
Step 3 of 3: phosphoserine phosphatase (EC 3.1.3.3). Genes: serB (E1292_39240, A0A4R4V272)
  O-phospho-D-serine + H2O = D-serine + phosphate [RHEA:24873]
  O-phospho-L-serine + H2O = L-serine + phosphate [RHEA:21208]
